Glycerophospholipid metabolism in Crystallibacter crystallopoietes

Class: Membrane lipid metabolism. Proteins placed by automatic annotation (unreviewed entries).

Member: glycerol-3-phosphate dehydrogenase [NAD(P)(+)] (EC 1.1.1.94); glycerol-3-phosphate dehydrogenase (NAD(+)) (EC 1.1.1.8). Genes: gpsA (SAMN04489742_3824, A0A1H1G3P0)
  sn-glycerol 3-phosphate + NAD(+) = dihydroxyacetone phosphate + NADH + H(+) [RHEA:11092]
  sn-glycerol 3-phosphate + NADP(+) = dihydroxyacetone phosphate + NADPH + H(+) [RHEA:11096]
